Pathway: Chloroalkane and chloroalkene degradation - Sphingopyxis alaskensis
KEGG pathway sal00625
Organism: Sphingopyxis alaskensis (Prokaryotes > Bacteria > Alphaproteobacteria > Sphingopyxis)
Derived from the reference map by orthology, which does not show that the pathway is active here.
Class: Metabolism > Xenobiotics biodegradation and metabolism

Reactions:
  Chloroacetaldehyde => Chloroacetic acid. Chloroacetaldehyde + NAD+ + H2O <=> Chloroacetic acid + NADH + H+ (R05286, EC 1.2.1.3). Catalysed by aldehyde dehydrogenase (NAD+): Sala_0154, Sala_0902.
  Chloroacetic acid => Glycolate. Chloroacetic acid + H2O <=> Glycolate + Hydrochloric acid (R05287, EC 3.8.1.2). Catalysed by 2-haloacid dehalogenase: Sala_2997.
  trans-3-Chloro-2-propene-1-ol => trans-3-Chloroallyl aldehyde. trans-3-Chloro-2-propene-1-ol + NAD+ <=> trans-3-Chloroallyl aldehyde + NADH + H+ (R05233, EC 1.1.1.1). Catalysed by S-(hydroxymethyl)glutathione dehydrogenase / alcohol dehydrogenase: Sala_3073, Sala_1839; alcohol dehydrogenase, propanol-preferring: Sala_2455.
  trans-3-Chloroallyl aldehyde => trans-3-Chloroacrylic acid. trans-3-Chloroallyl aldehyde + H2O <=> trans-3-Chloroacrylic acid + 2 H+ (R05237, EC 1.2.1.3). Catalysed by aldehyde dehydrogenase (NAD+): Sala_0154, Sala_0902.
  cis-3-Chloro-2-propene-1-ol => cis-3-Chloroallyl aldehyde. cis-3-Chloro-2-propene-1-ol + NAD+ <=> cis-3-Chloroallyl aldehyde + NADH + H+ (R05234, EC 1.1.1.1). Catalysed by S-(hydroxymethyl)glutathione dehydrogenase / alcohol dehydrogenase: Sala_3073, Sala_1839; alcohol dehydrogenase, propanol-preferring: Sala_2455.
  cis-3-Chloroallyl aldehyde => cis-3-Chloroacrylic acid. cis-3-Chloroallyl aldehyde + H2O <=> cis-3-Chloroacrylic acid + 2 H+ (R05238, EC 1.2.1.3). Catalysed by aldehyde dehydrogenase (NAD+): Sala_0154, Sala_0902.
